A KEGG organism pathway
Organism: Nonlabens ulvanivorans (Prokaryotes > Bacteria > Bacteroidota > Nonlabens)
Derived from the reference map by orthology, which does not show that the pathway is active here.
Only part of this genome's gene assignments is listed here.

Reaction sequence 1
(1) Pyruvate + Thiamin diphosphate => 2-(alpha-Hydroxyethyl)thiamine diphosphate. Pyruvate + Thiamin diphosphate <=> 2-(alpha-Hydroxyethyl)thiamine diphosphate + CO2 (R00014, EC 1.2.4.1). Catalysed by pyruvate dehydrogenase E1 component subunit alpha: pdhA (R1T42_14160); pyruvate dehydrogenase E1 component subunit beta: R1T42_10030.
(2) 2-(alpha-Hydroxyethyl)thiamine diphosphate + Enzyme N6-(lipoyl)lysine <=> [Dihydrolipoyllysine-residue acetyltransferase] S-acetyldihydrolipoyllysine + Thiamin diphosphate (R03270, EC 1.2.4.1). Catalysed by pyruvate dehydrogenase E1 component subunit alpha: pdhA; pyruvate dehydrogenase E1 component subunit beta: R1T42_10030.
(3) [Dihydrolipoyllysine-residue acetyltransferase] S-acetyldihydrolipoyllysine <=> Acetyl-CoA + Enzyme N6-(dihydrolipoyl)lysine. Acetyl-CoA + Enzyme N6-(dihydrolipoyl)lysine <=> CoA + [Dihydrolipoyllysine-residue acetyltransferase] S-acetyldihydrolipoyllysine (R02569, EC 2.3.1.12). Catalysed by pyruvate dehydrogenase E2 component (dihydrolipoyllysine-residue acetyltransferase): R1T42_14165.
  Alternative to steps 1-3: Pyruvate => Acetyl-CoA. Pyruvate + CoA + NAD+ <=> Acetyl-CoA + CO2 + NADH + H+ (R00209, EC 1.2.1.104). Catalysed by pyruvate dehydrogenase E1 component subunit alpha: pdhA; pyruvate dehydrogenase E1 component subunit beta: R1T42_10030; dihydrolipoyl dehydrogenase: lpdA (R1T42_00855), lpdA (R1T42_06150); pyruvate dehydrogenase E2 component (dihydrolipoyllysine-residue acetyltransferase): R1T42_14165.
(4) Enzyme N6-(dihydrolipoyl)lysine <=> Enzyme N6-(lipoyl)lysine. Enzyme N6-(dihydrolipoyl)lysine + NAD+ <=> Enzyme N6-(lipoyl)lysine + NADH + H+ (R07618, EC 1.8.1.4). Catalysed by dihydrolipoyl dehydrogenase: lpdA.

Reaction sequence 2
(1) Phosphoenolpyruvate + CO2 => Oxaloacetate. Orthophosphate + Oxaloacetate <=> H2O + Phosphoenolpyruvate + CO2 (R00345, EC 4.1.1.31). Catalysed by phosphoenolpyruvate carboxylase: R1T42_03855.
(2) Oxaloacetate <=> (S)-Malate. (S)-Malate + NAD+ <=> Oxaloacetate + NADH + H+ (R00342, EC 1.1.1.37). Catalysed by malate dehydrogenase: mdh (R1T42_00245).

Further reactions
  (S)-Malate <=> Pyruvate + CO2. (S)-Malate + NADP+ <=> Pyruvate + CO2 + NADPH + H+ (R00216, EC 1.1.1.40). Catalysed by malate dehydrogenase (oxaloacetate-decarboxylating)(NADP+): R1T42_10375.
  Phosphoenolpyruvate => Pyruvate. ATP + Pyruvate <=> ADP + Phosphoenolpyruvate (R00200, EC 2.7.1.40). Catalysed by pyruvate kinase: pyk (R1T42_13025).
  Acetate <=> Acetyl adenylate. ATP + Acetate <=> Diphosphate + Acetyl adenylate (R00316, EC 6.2.1.1). Catalysed by acetyl-CoA synthetase: acs (R1T42_09190).
  Acetyl adenylate <=> Acetyl-CoA. Acetyl adenylate + CoA <=> AMP + Acetyl-CoA (R00236, EC 6.2.1.1). Catalysed by acetyl-CoA synthetase: acs.
  Acetyl-CoA => Acetoacetyl-CoA. 2 Acetyl-CoA <=> CoA + Acetoacetyl-CoA (R00238, EC 2.3.1.9). Catalysed by acetyl-CoA C-acetyltransferase: R1T42_05665.
  Acetyl-CoA => Malonyl-CoA. ATP + Acetyl-CoA + HCO3- <=> ADP + Orthophosphate + Malonyl-CoA (R00742, EC 6.4.1.2). Catalysed by acetyl-CoA carboxylase, biotin carboxylase subunit: accC (R1T42_11650); acetyl-CoA carboxylase carboxyl transferase subunit alpha: R1T42_07500; acetyl-CoA carboxylase carboxyl transferase subunit beta: accD (R1T42_09745); acetyl-CoA carboxylase biotin carboxyl carrier protein: accB (R1T42_11655).
  Oxaloacetate <=> Phosphoenolpyruvate. ATP + Oxaloacetate <=> ADP + Phosphoenolpyruvate + CO2 (R00341, EC 4.1.1.49). Catalysed by phosphoenolpyruvate carboxykinase (ATP): pckA (R1T42_10315).
  Phosphoenolpyruvate => Pyruvate. Nucleoside triphosphate + Pyruvate <=> NDP + Phosphoenolpyruvate (R02320, EC 2.7.1.40). Catalysed by pyruvate kinase: pyk.
  (S)-Malate <=> Fumarate. (S)-Malate <=> Fumarate + H2O (R01082, EC 4.2.1.2). Catalysed by fumarate hydratase, class II: fumC (R1T42_04840).
  (S)-Malate <=> Oxaloacetate. (S)-Malate + FAD <=> Oxaloacetate + FADH2 (R01257, EC 1.1.5.4). Catalysed by malate dehydrogenase (quinone): mqo (R1T42_07480).
  Ethanol <=> Acetaldehyde. Ethanol + NADP+ <=> Acetaldehyde + NADPH + H+ (R00746, EC 1.1.1.2). Catalysed by alcohol dehydrogenase (NADP+): R1T42_00815; alcohol dehydrogenase (NADP+): R1T42_04570.
  Acetaldehyde <=> Acetate. Acetaldehyde + NAD+ + H2O <=> Acetate + NADH + H+ (R00710, EC 1.2.1.3). Catalysed by aldehyde dehydrogenase (NAD+): R1T42_05170.

The pathway described above: Pyruvate metabolism - Nonlabens ulvanivorans
KEGG pathway nul00620
Class: Metabolism > Carbohydrate metabolism

Modules complete in this genome
  CAM (Crassulacean acid metabolism), dark (M00168)
  Pyruvate oxidation, pyruvate => acetyl-CoA (M00307)
